Organism: Phyllostachys edulis
Source: MapMan bin assignment (PLAZA 5.0)

Genes assigned to this bin (6):
PH02Gene25917, PH02Gene25913, PH02Gene17277, PH02Gene19215, PH02Gene42290, PH02Gene03657

MapMan bin: Vesicle trafficking > endocytic trafficking > Retromer-mediated protein recycling > regulatory factor (SNX2)
Identifier: 22.4.2.3
Parent bin: Vesicle trafficking > endocytic trafficking > Retromer-mediated protein recycling
